# Ascorbate and aldarate metabolism - Grimontia kaedaensis
KEGG pathway gkd00053
Organism: Grimontia kaedaensis (Prokaryotes > Bacteria > other Gammaproteobacteria > Grimontia)
Projected from a reference pathway through KEGG orthologs, so not all of it need apply to this organism.
Class: Metabolism > Carbohydrate metabolism

Reactions:
* UDP-glucose => UDP-glucuronate. UDP-glucose + H2O + 2 NAD+ <=> UDP-glucuronate + 2 NADH + 2 H+ (R00286, EC 1.1.1.22). Catalysed by UDPglucose 6-dehydrogenase: K6Q96_04590.
* L-Gulonate <=> L-Gulono-1,4-lactone. L-Gulono-1,4-lactone + H2O <=> L-Gulonate (R02933, EC 3.1.1.17). Catalysed by gluconolactonase: K6Q96_05760, K6Q96_08305.
* 2,5-Dioxopentanoate <=> 2-Oxoglutarate. 2,5-Dioxopentanoate + NADP+ + H2O <=> 2-Oxoglutarate + NADPH + H+ (R00264, EC 1.2.1.26). Catalysed by 2,5-dioxopentanoate dehydrogenase: K6Q96_08310.
* L-Lyxonate => 2-Dehydro-3-deoxy-L-arabinonate. L-Lyxonate <=> 2-Dehydro-3-deoxy-L-arabinonate + H2O (R12761, EC 4.2.1.176). Catalysed by L-lyxonate dehydratase: K6Q96_08325.
